A6IIH2
Organism: Rattus norvegicus (translated from human by orthology)
Identifier: A6IIH2

Regulation collected from pathway and interaction resources:
A0A0G2JSI8 regulates transcription of A6IIH2 [HTRIdb; PMID 20610535]
Binding partners, no direction known: Fyn [DOMINO, SPIKE; PMID 17474147]